Organism: Brassica napus
Source: MapMan bin assignment (PLAZA 5.0)

Genes assigned to this bin (5):
A07p21880 A09p46880 C05p20210 C06p21750 C08p29190

MapMan bin: Protein homeostasis > ubiquitin-proteasome system > 26S proteasome > regulation > regulatory protein (PTRE1)
Identifier: 19.2.5.3.1
Parent bin: Protein homeostasis > ubiquitin-proteasome system > 26S proteasome > regulation
